Organism: Kribbella pratensis. Proteins placed by automatic annotation (unreviewed entries).

Member: anhydro-N-acetylmuramic acid kinase (EC 2.7.1.170). Genes: anmK (EV653_7539, A0A4R8BT20)
  1,6-anhydro-N-acetyl-beta-muramate + ATP + H2O = N-acetyl-D-muramate 6-phosphate + ADP + H(+) [RHEA:24952]

Pathway: peptidoglycan recycling (cell wall biogenesis) in Kribbella pratensis.
